Pentose and glucuronate interconversion in Bacillus timonensis

Class: Carbohydrate metabolism. Proteins placed by automatic annotation (unreviewed entries).

Member: glucuronate isomerase (EC 5.3.1.12). Genes: uxaC (E1I69_09645, A0A4V3V7W1)
  aldehydo-D-galacturonate = keto-D-tagaturonate [RHEA:27702]
  D-glucuronate = D-fructuronate [RHEA:13049]
